NADH dehydrogenase in Desulfurobacterium thermolithotrophum DSM 11699

Genome GCF_000191045.1 (Aquificota); 14 of 15 orthologous groups present.

- NuoB, NADH:ubiquinone oxidoreductase 20 kD subunit (chain B) or related Fe-S oxidoreductase (COG0377; EC 7.1.1.2): DESTER_RS06060 (WP_013638770.1, 156 aa)
- NuoD, NADH:ubiquinone oxidoreductase 49 kD subunit (chain D) (COG0649; EC 7.1.1.2): DESTER_RS06075 (WP_013638772.1, 388 aa)
- NuoK, NADH:ubiquinone oxidoreductase subunit 11 or 4L (chain K) (COG0713; EC 7.1.1.2): DESTER_RS06095 (WP_013638776.1, 102 aa)
- NuoA, NADH:ubiquinone oxidoreductase subunit 3 (chain A) (COG0838; EC 7.1.1.2): DESTER_RS06055 (WP_013638769.1, 111 aa)
- NuoJ, NADH:ubiquinone oxidoreductase subunit 6 (chain J) (COG0839; EC 7.1.1.2): DESTER_RS06090 (WP_013638775.1, 158 aa)
- NuoC, NADH:ubiquinone oxidoreductase 27 kD subunit (chain C) (COG0852; EC 7.1.1.2): DESTER_RS06070 (WP_013638771.1, 152 aa)
- NuoH, NADH:ubiquinone oxidoreductase subunit 1 (chain H) (COG1005; EC 7.1.1.2): DESTER_RS06080 (WP_013638773.1, 314 aa)
- NuoN, NADH:ubiquinone oxidoreductase subunit 2 (chain N) (COG1007; EC 7.1.1.2): DESTER_RS06110 (WP_013638779.1, 471 aa)
- NuoM, NADH:ubiquinone oxidoreductase subunit 4 (chain M) (COG1008; EC 7.1.1.2): DESTER_RS06105 (WP_013638778.1, 485 aa)
- NuoL, Membrane H+-translocase/NADH:ubiquinone oxidoreductase subunit 5 (chain L)/Multisubunit Na+/H+ antiporter, MnhA subunit (COG1009; EC 7.1.1.2): DESTER_RS03830 (WP_013638345.1, 618 aa), DESTER_RS06100 (WP_013638777.1, 609 aa)
- NuoG, NADH dehydrogenase/NADH:ubiquinone oxidoreductase 75 kD subunit (chain G) (COG1034; EC 7.1.1.2): DESTER_RS02120 (WP_013638027.1, 272 aa)
- NuoI, Formate hydrogenlyase subunit 6/NADH:ubiquinone oxidoreductase 23 kD subunit (chain I) (COG1143; EC 7.1.1.2): DESTER_RS03805 (WP_013638340.1, 137 aa), DESTER_RS07270 (WP_013639003.1, 58 aa), DESTER_RS07845 (WP_013639102.1, 185 aa), DESTER_RS08095 (WP_013638774.1, 169 aa)
- NuoF, NADH:ubiquinone oxidoreductase, NADH-binding 51 kD subunit (chain F) (COG1894; EC 7.1.1.2): DESTER_RS02125 (WP_013638028.1, 639 aa)
- NuoE, NADH:ubiquinone oxidoreductase 24 kD subunit (chain E) (COG1905; EC 7.1.1.2): DESTER_RS02130 (WP_013638029.1, 167 aa)
Not found in this genome: NDUFA12 (COG3761)
